Protein biosynthesis > ribosome biogenesis > large ribosomal subunit (LSU) > LSU processome > pre-60S ribosomal subunit nuclear assembly > PES-BOP1-WDR12 (PeBoW) complex
Phyllostachys edulis, MapMan bin assignment (PLAZA 5.0)

Identifier: 17.1.2.2.1.10
Parent bin: Protein biosynthesis > ribosome biogenesis > large ribosomal subunit (LSU) > LSU processome > pre-60S ribosomal subunit nuclear assembly
Child terms with annotated genes: Protein biosynthesis > ribosome biogenesis > large ribosomal subunit (LSU) > LSU processome > pre-60S ribosomal subunit nuclear assembly > PES-BOP1-WDR12 (PeBoW) complex > component PES (2); Protein biosynthesis > ribosome biogenesis > large ribosomal subunit (LSU) > LSU processome > pre-60S ribosomal subunit nuclear assembly > PES-BOP1-WDR12 (PeBoW) complex > component BOP1 (2); Protein biosynthesis > ribosome biogenesis > large ribosomal subunit (LSU) > LSU processome > pre-60S ribosomal subunit nuclear assembly > PES-BOP1-WDR12 (PeBoW) complex > component WDR12 (1)

Protein biosynthesis > ribosome biogenesis > large ribosomal subunit (LSU) > LSU processome > pre-60S ribosomal subunit nuclear assembly > PES-BOP1-WDR12 (PeBoW) complex > component PES (2):
- PH02Gene18255
- PH02Gene33722

Protein biosynthesis > ribosome biogenesis > large ribosomal subunit (LSU) > LSU processome > pre-60S ribosomal subunit nuclear assembly > PES-BOP1-WDR12 (PeBoW) complex > component BOP1 (2):
- PH02Gene32205
- PH02Gene46333

Protein biosynthesis > ribosome biogenesis > large ribosomal subunit (LSU) > LSU processome > pre-60S ribosomal subunit nuclear assembly > PES-BOP1-WDR12 (PeBoW) complex > component WDR12 (1):
PH02Gene20357
